Organism: Oreotrochilus melanogaster. Proteins placed by automatic annotation (unreviewed entries).

Sub-pathway: L-serine from 3-phospho-D-glycerate
Step 2 of 3: phosphoserine transaminase (EC 2.6.1.52). Genes: Psat1 (OREMEL_R04828, A0A7L3N097)
  O-phospho-L-serine + 2-oxoglutarate = 3-phosphooxypyruvate + L-glutamate [RHEA:14329]
Step 3 of 3: phosphoserine phosphatase (EC 3.1.3.3). Genes: Psph (OREMEL_R04315, A0A7L3N933)
  O-phospho-L-serine + H2O = L-serine + phosphate [RHEA:21208]
  O-phospho-D-serine + H2O = D-serine + phosphate [RHEA:24873]

Pathway: L-serine biosynthesis (amino-acid biosynthesis) in Oreotrochilus melanogaster.
